A KEGG organism pathway
Organism: Equus caballus (horse) (Eukaryotes > Animals > Mammals > Perissodactyla)
Projected from a reference pathway through KEGG orthologs, so not all of it need apply to this organism.

## Genes
* EIF2S1 (100052709): eukaryotic translation initiation factor 2 subunit 1 [K03237]
* EIF2S2 (100054287): translation initiation factor 2 subunit 2 [K03238]
* EIF2S2 (111767440): translation initiation factor 2 subunit 2 [K03238]
* 111767490: translation initiation factor 2 subunit 2 [K03238]
* 111772161: translation initiation factor 2 subunit 2 [K03238]
* EIF2B1 (100059129): translation initiation factor eIF-2B subunit alpha [K03239]
* EIF2B5 (100058922): translation initiation factor eIF-2B subunit epsilon [K03240]
* EIF2B3 (100065686): translation initiation factor eIF-2B subunit gamma [K03241]
* EIF2S3 (100060382): translation initiation factor 2 subunit 3 [K03242]
* 100066299: translation initiation factor 2 subunit 3 [K03242]
* EIF2B4 (100055283): translation initiation factor eIF-2B subunit delta [K03680]
* EIF2B2 (100057247): translation initiation factor eIF-2B subunit beta [K03754]
* HSPA9 (100034032): stress-70 protein, mitochondrial [K04043]
* HSPD1 (100055147): 60 kDa heat shock protein, mitochondrial [K04077; EC 5.6.1.7]
* HSP90AA1 (100033837): heat shock protein HSP 90-alpha [K04079]
* HSP90AB1 (100034150): heat shock protein HSP 90-beta [K04079]
* ATF4 (100070334): cyclic AMP-dependent transcription factor ATF-4 [K04374]
* DDIT3 (100053417): DNA damage-inducible transcript 3 protein [K04452]
* TNFRSF10B (100057812): tumor necrosis factor receptor superfamily member 10B isoform X1 [K04722]
* 102149226: tumor necrosis factor receptor superfamily member 10A [K04722]
* 102150834: tumor necrosis factor receptor superfamily member 1A isoform X1 [K04722]
* PPP1CC (100058160): serine/threonine-protein phosphatase PP1-gamma catalytic subunit [K06269; EC 3.1.3.16]
* PPP1CA (100059233): serine/threonine-protein phosphatase PP1-alpha catalytic subunit [K06269; EC 3.1.3.16]
* PPP1CB (100071067): serine/threonine-protein phosphatase PP1-beta catalytic subunit [K06269; EC 3.1.3.16]
* MTOR (100051341): serine/threonine-protein kinase mTOR isoform X3 [K07203; EC 2.7.11.1]
* RPTOR (100056244): regulatory-associated protein of mTOR isoform X10 [K07204]
* CHAC2 (100052806): glutathione-specific gamma-glutamylcyclotransferase 2 [K07232; EC 4.3.2.7]
* CHAC1 (100071253): glutathione-specific gamma-glutamylcyclotransferase 1 [K07232; EC 4.3.2.7]
* MLST8 (100146703): target of rapamycin complex subunit LST8 isoform X1 [K08266]
* DDIT4 (100072811): DNA damage-inducible transcript 4 protein [K08270]
* GABARAPL1 (100053911): gamma-aminobutyric acid receptor-associated protein-like 1 isoform X2 [K08341]
* GABARAPL2 (100055295): gamma-aminobutyric acid receptor-associated protein-like 2 [K08341]
* GABARAP (111775730): gamma-aminobutyric acid receptor-associated protein [K08341]
* LONP1 (100065045): lon protease homolog, mitochondrial [K08675; EC 3.4.21.53]
* EIF2AK3 (100066488): eukaryotic translation initiation factor 2-alpha kinase 3 isoform X1 [K08860; EC 2.7.11.1]
* ATF3 (100050849): cyclic AMP-dependent transcription factor ATF-3 isoform X2 [K09032]
* ATF5 (100146705): cyclic AMP-dependent transcription factor ATF-5 [K09044]
* HSPA5 (100067235): 78 kDa glucose-regulated protein [K09490; EC 5.6.1.10]
* PMAIP1 (100629496): phorbol-12-myristate-13-acetate-induced protein 1 [K10131]
* BBC3 (100146714): bcl-2-binding component 3 [K10132]
* TELO2 (100067764): telomere length regulation protein TEL2 homolog isoform X1 [K11137]
* PPP1R15A (100051382): protein phosphatase 1 regulatory subunit 15A [K14019]
* AKT1S1 (100052282): proline-rich AKT1 substrate 1 isoform X1 [K16184]
* EIF2AK1 (100062309): eukaryotic translation initiation factor 2-alpha kinase 1 isoform X2 [K16194; EC 2.7.11.1]
* EIF2AK2 (100147679): interferon-induced, double-stranded RNA-activated protein kinase [K16195; EC 2.7.11.1]
* EIF2AK4 (100071494): eIF-2-alpha kinase GCN2 isoform X1 [K16196; EC 2.7.11.1]
* PPP1R15B (106783133): protein phosphatase 1 regulatory subunit 15B [K17558]
* TRIB3 (100053353): tribbles homolog 3 [K19518]
* GRB10 (100052610): growth factor receptor-bound protein 10 isoform X1 [K20064]
* DEPTOR (100057185): DEP domain-containing mTOR-interacting protein isoform X1 [K20402]
* TTI1 (100055499): TELO2-interacting protein 1 homolog [K20403]
* FGF21 (100054542): fibroblast growth factor 21 [K22429]
* CHCHD2 (100060727): coiled-coil-helix-coiled-coil-helix domain-containing protein 2 [K22758]
* CHCHD10 (100629759): coiled-coil-helix-coiled-coil-helix domain-containing protein 10, mitochondrial [K22759]
* OMA1 (100067642): metalloendopeptidase OMA1, mitochondrial [K23010; EC 3.4.24.-]

This pathway is Integrated stress response (ISR) signaling pathway - Equus caballus (horse).
KEGG pathway ecb04156
Class: Cellular Processes > Cell growth and death
